3-deoxy-D-manno-octulosonate biosynthesis in Litoreibacter meonggei

Class: Carbohydrate biosynthesis. Proteins placed by automatic annotation (unreviewed entries).

Sub-pathway: 3-deoxy-D-manno-octulosonate from D-ribulose 5-phosphate
Step 2 of 3: 3-deoxy-8-phosphooctulonate synthase (EC 2.5.1.55). Genes: kdsA (BCF46_2831, A0A497VW42)
  D-arabinose 5-phosphate + phosphoenolpyruvate + H2O = 3-deoxy-alpha-D-manno-2-octulosonate-8-phosphate + phosphate [RHEA:14053]
